One subsystem of EMBL GEMs Xiangella phaseoli CGMCC 4 7038, a genome-scale metabolic model of Xiangella phaseoli CGMCC 4 7038: 23 reactions and 35 genes.
The model file names no subsystems; reactions are grouped by the subsystem or pathway that their identifiers have in BiGG, VMH, KEGG or MetaCyc, so a group may be only a fragment of its pathway.

reaction | equation | compartment | EC | gene rule | PMID
Alcohol dehydrogenase (ethanol, NADP) | Ethanol + Nicotinamide adenine dinucleotide phosphate ⇌ Acetaldehyde + H+ + Nicotinamide adenine dinucleotide phosphate - reduced | cytosol | 1.1.1.1, 1.1.1.184, 1.1.1.2 | WP_092374565.1 | -
Enolase | D-Glycerate 2-phosphate ⇌ H2O + Phosphoenolpyruvate | cytosol | 4.2.1.11 | WP_092380686.1 | -
Pyruvate kinase | ADP + H+ + Phosphoenolpyruvate → ATP + Pyruvate | cytosol | 2.7.1.40 | WP_092380119.1 or WP_092382570.1 | -
Pyruvate dehydrogenase | Coenzyme A + Nicotinamide adenine dinucleotide + Pyruvate → Acetyl-CoA + CO2 + Nicotinamide adenine dinucleotide - reduced | cytosol | 2.3.1.12 | WP_092381435.1 and WP_092381878.1 and WP_092382285.1 | -
Phosphoenolpyruvate synthase | ATP + H2O + Pyruvate → AMP + 2 H+ + Phosphoenolpyruvate + Phosphate | cytosol | 2.7.9.2 | WP_092375732.1 | -
Glucose 6 phosphate isomerase | Beta D glucose 6 phosphate ⇌ D-Fructose 6-phosphate | cytosol | 5.3.1.9 | WP_092382514.1 | -
Phosphofructokinase | ATP + D-Fructose 6-phosphate → ADP + D-Fructose 1,6-bisphosphate + H+ | cytosol | 2.7.1.11 | WP_092381900.1 and WP_092382334.1 | -
Fructose-bisphosphate aldolase | D-Fructose 1,6-bisphosphate ⇌ Dihydroxyacetone phosphate + Glyceraldehyde 3-phosphate | cytosol | 4.1.2.13 | WP_092381461.1 | -
Triose-phosphate isomerase | Dihydroxyacetone phosphate ⇌ Glyceraldehyde 3-phosphate | cytosol | 5.3.1.1 | WP_092382519.1 | -
Glyceraldehyde-3-phosphate dehydrogenase | Glyceraldehyde 3-phosphate + Nicotinamide adenine dinucleotide + Phosphate ⇌ 3-Phospho-D-glyceroyl phosphate + H+ + Nicotinamide adenine dinucleotide - reduced | cytosol | 1.2.1.59 | WP_092382521.1 | -
Phosphoglycerate kinase | 3-Phospho-D-glycerate + ATP ⇌ 3-Phospho-D-glyceroyl phosphate + ADP | cytosol | 2.7.2.3 | WP_092382520.1 | -
Fructose-bisphosphatase | D-Fructose 1,6-bisphosphate + H2O → D-Fructose 6-phosphate + Phosphate | cytosol | 3.1.3.11 | WP_092378151.1 or WP_092380668.1 | -
Glucose-6-phosphate isomerase | D-Glucose 6-phosphate ⇌ D-Fructose 6-phosphate | cytosol | 5.3.1.9 | WP_092377027.1 or WP_092382514.1 | -
Glycine-cleavage complex | Nicotinamide adenine dinucleotide + Dihydrolipolprotein → H+ + Nicotinamide adenine dinucleotide - reduced + Lipoylprotein | cytosol | 1.8.1.4 | WP_092382285.1 or (WP_092380837.1 and WP_092381514.1) | -
PEPCK re | GTP + Oxaloacetate → CO2 + GDP + Phosphoenolpyruvate | cytosol | 4.1.1.32 | WP_092380655.1 | -
Phosphoglycerate mutase | D-Glycerate 2-phosphate ⇌ 3-Phospho-D-glycerate | cytosol | 5.4.2.12 | WP_092374573.1 or WP_092379339.1 or WP_092379861.1 or WP_092381102.1 or WP_092381861.1 | -
Glucose-6-phosphate phosphatase | D-Glucose 6-phosphate + H2O → D-Glucose + Phosphate | cytosol | 3.1.3.9 | WP_092381288.1 or WP_092383139.1 | -
Hexokinase (D-glucose:ATP) | ATP + D-Glucose → ADP + D-Glucose 6-phosphate + H+ | cytosol | 2.7.1.2 | WP_092382438.1 or WP_092383141.1 | -
1,4-alpha-glucan branching enzyme (glycogen -> bglycogen) | Glycogen → Branching glycogen | cytosol | 2.4.1.18 | WP_092374488.1 | -
Glycogen debranching enzyme (bglycogen -> glycogen) | Branching glycogen → Glycogen | cytosol | 2.4.1.18 | WP_092379975.1 | -
Glycogen phosphorylase | Glycogen + Phosphate → D-Glucose 1-phosphate | cytosol | - | WP_092374488.1 or WP_092383016.1 | -
Glucose-1-phosphate adenylyltransferase | ATP + D-Glucose 1-phosphate + H+ → ADPglucose + Diphosphate | cytosol | 2.7.7.27 | WP_092374497.1 or WP_092380557.1 | -
Glycogen synthase (ADPGlc) | ADPglucose → ADP + Glycogen + H+ | cytosol | 2.4.1.21 | - | -

Subsystem: Glycolysis / Gluconeogenesis